# altered visual phototransduction pathway

Organism: Sus scrofa
Source: Rat Genome Database Pathway Ontology annotations
Evidence codes: ISO sequence orthology

Alterations in the visual phototransduction signaling have been linked to a number conditions such as retinits pigmentosa (RP), Bardet-Biedl syndrome (BBS), macular degeneration and others. More than 200 point mutations in rhodopsin account for ~25% of the autosomal dominant type of RP.

Genes annotated directly (8):
- CNGA1 (cyclic nucleotide gated channel subunit alpha 1): ISO PMID:20212494
- CNGB1 (cyclic nucleotide gated channel subunit beta 1): ISO PMID:20212494
- GUCA1B (guanylate cyclase activator 1B): ISO PMID:20212494
- PDE6A (phosphodiesterase 6A): ISO PMID:20212494
- PDE6B (phosphodiesterase 6B): ISO PMID:20212494
- PDE6G (phosphodiesterase 6G): ISO PMID:20212494
- RHO (rhodopsin): ISO PMID:20212494
- SAG (S-antigen visual arrestin): ISO PMID:20212494

Identifier: PW:0001495
Parent terms: is a visual phototransduction pathway; is a altered photosignal transduction pathway; is a altered vitamin A and metabolites signaling pathway
